Tetracycline biosynthesis - Prauserella marina
KEGG pathway pmad00253
Organism: Prauserella marina (Prokaryotes > Bacteria > Actinomycetota > Prauserella)
Genes are placed on KEGG's reference pathway by orthology. The organism may not use every step.
Class: Metabolism > Metabolism of terpenoids and polyketides

## Reactions
  Malonyl-CoA + Malonamoyl-[acyl-carrier protein] => 18-Carbamoyl-3,5,7,9,11,13,15,17-octaoxooctadecanoyl-[acp]. Malonamoyl-[acyl-carrier protein] + 8 Malonyl-CoA <=> 18-Carbamoyl-3,5,7,9,11,13,15,17-octaoxooctadecanoyl-[acp] + 8 CO2 + 8 CoA (R11516, EC 2.3.1.260). Catalysed by minimal PKS ketosynthase (KS/KS alpha): BAY61_07810; minimal PKS chain-length factor (CLF/KS beta): BAY61_07805; minimal PKS acyl carrier protein: BAY61_07800.
  18-Carbamoyl-3,5,7,9,11,13,15,17-octaoxooctadecanoyl-[acp] => C-9 Reduced nonaketamide. 18-Carbamoyl-3,5,7,9,11,13,15,17-octaoxooctadecanoyl-[acp] + NADPH + H+ <=> C-9 Reduced nonaketamide + NADP+ (R06642, EC 1.1.1.-). Catalysed by ketoreductase: BAY61_07695.
  Nonaketamide monocyclic intermediate <=> Nonaketamide tricyclic intermediate (R09188). Catalysed by cyclase: BAY61_07775.

## Modules complete in this genome
  Type II polyketide backbone biosynthesis, acyl-CoA + malonyl-CoA => polyketide (M00778)
